A KEGG organism pathway
Organism: Roseovarius mucosus (Prokaryotes > Bacteria > Alphaproteobacteria > Roseovarius)
Derived from the reference map by orthology, which does not show that the pathway is active here.
Only part of this genome's gene assignments is listed here.

Reactions
* (2R)-3-Sulfolactate <=> 3-Sulfopyruvate. (2R)-3-Sulfolactate + NAD+ <=> 3-Sulfopyruvate + NADH + H+ (R07136, EC 1.1.1.37). Catalysed by malate dehydrogenase: mdh (ROSMUCSMR3_02508).
* Links (2R)-3-Sulfolactate and 3-Sulfopyruvate. (2R)-3-Sulfolactate + NADP+ <=> 3-Sulfopyruvate + NADPH + H+ (R07137, EC 1.1.1.338). Catalysed by (2R)-3-sulfolactate dehydrogenase (NADP+): comC (ROSMUCSMR3_03370).

The pathway described above: Sulfoquinovose metabolism - Roseovarius mucosus
KEGG pathway rmm00566
